One subsystem of EMBL GEMs Chlamydia gallinacea 08 1274 3, a genome-scale metabolic model of Chlamydia gallinacea 08 1274 3: 7 reactions and 1 gene.
The model file names no subsystems; reactions are grouped by the subsystem or pathway that their identifiers have in BiGG, VMH, KEGG or MetaCyc, so a group may be only a fragment of its pathway.

1. Benzoate transport via diffusion (extracellular to periplasm)
   Benzoate [extracellular space] <=> Benzoate [periplasm]
   Genes: WP_021828741.1

2. Fatty acid (dodecanoate) transport via facilitated irreversible diffusion (extracellular to periplasm)
   Dodecanoate (n-C12:0) [extracellular space] => Dodecanoate (n-C12:0) [periplasm]

3. Guanine transport via diffusion (extracellular to periplasm)
   Guanine [extracellular space] <=> Guanine [periplasm]
   Genes: WP_021828741.1

4. KDO(2)-lipid IV A transport via vector (periplasm to extracellular)
   KDO(2)-lipid IV(A) [periplasm] => KDO(2)-lipid IV(A) [extracellular space]

5. Oxalate:Formate antiporter (extracellular to periplasm)
   Oxalate [extracellular space] <=> Oxalate [periplasm]
   Genes: WP_021828741.1

6. Protoheme transport irreversible out via diffusion (periplasm to extracellular)
   Protoheme [periplasm] => Protoheme [extracellular space]

7. Toluene  outer membrane porin transport
   Toluene [extracellular space] <=> Toluene [periplasm]
   Genes: WP_021828741.1

Subsystem: Transport, Outer Membrane